Aeromonas_bestiarum_S14_bc14__testmultiplegenomes_RAST_fbamodel_SEED_model (TheMEMOLab/SalmonMicrobialGenomeAtlas_SMGA): Starch and sucrose metabolism
Organism: Aeromonas bestiarum
9 reactions and 9 genes.
The model file names no subsystems; reactions are grouped by the subsystem or pathway that their identifiers have in BiGG, VMH, KEGG or MetaCyc, so a group may be only a fragment of its pathway.

1. ATP alpha D glucose 1 phosphate adenylyltransferase, EC 2.7.7.27
   ATP + Glucose-1-phosphate -> PPi + ADPglucose  (cytosol_0)
   Genes: Aeromonas_bestiarum_S14_bc14__testmultiplegenomes.RAST.CDS.4536 or Aeromonas_bestiarum_S14_bc14__testmultiplegenomes.RAST.CDS.3410 or Aeromonas_bestiarum_S14_bc14__testmultiplegenomes.RAST.CDS.2572

2. alpha,alpha-Trehalose-6-phosphate phosphoglucohydrolase, EC 3.2.1.122, 3.2.1.93
   H2O + Trehalose 6-phosphate <-> D-Glucose + D-glucose-6-phosphate  (cytosol_0)
   Genes: Aeromonas_bestiarum_S14_bc14__testmultiplegenomes.RAST.CDS.4560 or Aeromonas_bestiarum_S14_bc14__testmultiplegenomes.RAST.CDS.3899

3. Amylomaltase (maltotetraose), EC 2.4.1.25, 2.4.1.8, 3.2.1.20
   Maltose + Maltotetraose <-> D-Glucose + Maltopentaose  (cytosol_0)
   Genes: Aeromonas_bestiarum_S14_bc14__testmultiplegenomes.RAST.CDS.4371

4. Maltose phosphate 1 beta D glucosyltransferase, EC 2.4.1.8
   Phosphate + Maltose <-> D-Glucose + beta-D-Glucose 1-phosphate  (cytosol_0)
   Genes: Aeromonas_bestiarum_S14_bc14__testmultiplegenomes.RAST.CDS.3017

5. Amylomaltase (maltopentaose), EC 2.4.1.25, 2.4.1.8, 3.2.1.20
   Maltose + Maltopentaose <-> D-Glucose + Maltohexaose  (cytosol_0)
   Genes: Aeromonas_bestiarum_S14_bc14__testmultiplegenomes.RAST.CDS.4371

6. Amylomaltase (maltotriose), EC 2.4.1.25, 2.4.1.8, 3.2.1.20
   Maltose + Amylotriose <-> D-Glucose + Maltotetraose  (cytosol_0)
   Genes: Aeromonas_bestiarum_S14_bc14__testmultiplegenomes.RAST.CDS.4371

7. Maltodextrin glucosidase (maltotriose), EC 2.4.1.8, 3.2.1.20
   H2O + Amylotriose <-> D-Glucose + Maltose  (cytosol_0)
   Genes: Aeromonas_bestiarum_S14_bc14__testmultiplegenomes.RAST.CDS.404

8. maltose glucohydrolase, EC 3.2.1.20
   H2O + Maltose -> 2 D-Glucose  (cytosol_0)
   Genes: Aeromonas_bestiarum_S14_bc14__testmultiplegenomes.RAST.CDS.404

9. cellobiose glucohydrolase, EC 3.2.1.21, 3.2.1.74
   H2O + CELB -> 2 D-Glucose  (cytosol_0)
   Genes: Aeromonas_bestiarum_S14_bc14__testmultiplegenomes.RAST.CDS.3353